KDO(2)-lipid A biosynthesis in Pararobbsia silviterrae

Class: Glycolipid biosynthesis. Proteins placed by automatic annotation (unreviewed entries).

Other members. Genes: acpP (D7S86_08715, A0A494Y823)
